Organism: Allium sativum
Source: MapMan bin assignment (PLAZA 5.0)

Genes assigned to this bin (1):
- Asa4G05920

MapMan bin: Coenzyme metabolism > tetrapyrrol biosynthesis > uroporphyrinogen III formation > porphobilinogen synthase
Identifier: 7.12.2.1
Parent bin: Coenzyme metabolism > tetrapyrrol biosynthesis > uroporphyrinogen III formation
